Organism: Ancylomarina longa. Proteins placed by automatic annotation (unreviewed entries).

Sub-pathway: D-glyceraldehyde 3-phosphate and glycerone phosphate from D-glucose
Step 2 of 4: glucose-6-phosphate isomerase (EC 5.3.1.9). Genes: pgi (DLK05_03535, A0A434AXM3)
  alpha-D-glucose 6-phosphate = beta-D-fructose 6-phosphate [RHEA:11816]
Step 3 of 4: diphosphate--fructose-6-phosphate 1-phosphotransferase (EC 2.7.1.90). Genes: DLK05_15415 (A0A434AF64)
  beta-D-fructose 6-phosphate + diphosphate = beta-D-fructose 1,6-bisphosphate + phosphate + H(+) [RHEA:13613]
Step 3 of 4: 6-phosphofructokinase (EC 2.7.1.11). Genes: pfkA (DLK05_07120, A0A434AVV6), pfkA (DLK05_03765, A0A434AY35)
  beta-D-fructose 6-phosphate + ATP = beta-D-fructose 1,6-bisphosphate + ADP + H(+) [RHEA:16109]
Step 4 of 4: fructose-bisphosphate aldolase (EC 4.1.2.13). Genes: DLK05_11535 (A0A434ATR5)
  beta-D-fructose 1,6-bisphosphate = D-glyceraldehyde 3-phosphate + dihydroxyacetone phosphate [RHEA:14729]

Sub-pathway: D-glyceraldehyde 3-phosphate from glycerone phosphate
Step 1 of 1: triose-phosphate isomerase (EC 5.3.1.1). Genes: tpiA (DLK05_01445, A0A434AZJ6)
  D-glyceraldehyde 3-phosphate = dihydroxyacetone phosphate [RHEA:18585]

Sub-pathway: pyruvate from D-glyceraldehyde 3-phosphate
Step 2 of 5: phosphoglycerate kinase (EC 2.7.2.3). Genes: pgk (DLK05_10140, A0A434AU75)
  (2R)-3-phosphoglycerate + ATP = (2R)-3-phospho-glyceroyl phosphate + ADP [RHEA:14801]
Step 3 of 5: phosphoglycerate mutase (2,3-diphosphoglycerate-dependent) (EC 5.4.2.11); phosphoglycerate mutase (2,3-diphosphoglycerate-independent) (EC 5.4.2.12). Genes: gpmI (DLK05_14980, A0A434AFL0)
  (2R)-2-phosphoglycerate = (2R)-3-phosphoglycerate [RHEA:15901]
Step 4 of 5: phosphopyruvate hydratase (EC 4.2.1.11). Genes: eno (DLK05_15660, A0A434AF54), eno (DLK05_04435, A0A434AY80)
  (2R)-2-phosphoglycerate = phosphoenolpyruvate + H2O [RHEA:10164]
Step 5 of 5: pyruvate kinase (EC 2.7.1.40). Genes: pyk (DLK05_15565, A0A434AF49)
  pyruvate + ATP = phosphoenolpyruvate + ADP + H(+) [RHEA:18157]

Not placed at a step:
Other members. Genes: DLK05_01510 (A0A434AZK7)

Pathway: glycolysis (carbohydrate degradation) in Ancylomarina longa.
